Fructose and mannose metabolism - Bordetella petrii
KEGG pathway bpt00051
Organism: Bordetella petrii (Prokaryotes > Bacteria > Betaproteobacteria > Bordetella)
The steps and any description are KEGG's general ones. This genome's genes are matched to them by orthology.
Class: Metabolism > Carbohydrate metabolism

Reactions
* D-Mannose 6-phosphate <=> D-Mannose 1-phosphate (R01818, EC 5.4.2.8). Catalysed by phosphomannomutase / phosphoglucomutase: pgm (Bpet4021).
* D-Fructose 1,6-bisphosphate => D-Fructose 6-phosphate. D-Fructose 1,6-bisphosphate + H2O <=> D-Fructose 6-phosphate + Orthophosphate (R00762, EC 3.1.3.11). Catalysed by fructose-1,6-bisphosphatase I: fbp (Bpet2744).
* D-Fructose 1,6-bisphosphate <=> D-Glyceraldehyde 3-phosphate. D-Fructose 1,6-bisphosphate <=> Glycerone phosphate + D-Glyceraldehyde 3-phosphate (R01068, EC 4.1.2.13). Catalysed by fructose-bisphosphate aldolase, class II: fda (Bpet3600).
* D-Glyceraldehyde 3-phosphate <=> Glycerone phosphate (R01015, EC 5.3.1.1). Catalysed by triosephosphate isomerase (TIM): tpi (Bpet1625).
* D-Fructose 1-phosphate <=> Glycerone phosphate + D-Glyceraldehyde (R02568, EC 4.1.2.13). Catalysed by fructose-bisphosphate aldolase, class II: fda.
* D-Mannose => D-Mannose 6-phosphate. Protein N(pi)-phospho-L-histidine + D-Mannose <=> Protein histidine + D-Mannose 6-phosphate (R02630, EC 2.7.1.191). Catalysed by mannose PTS system EIIA component: Bpet2831.
* L-Fuculose 1-phosphate => (S)-Lactaldehyde + Glycerone phosphate. L-Fuculose 1-phosphate <=> Glycerone phosphate + (S)-Lactaldehyde (R02262, EC 4.1.2.17). Catalysed by L-fuculose-phosphate aldolase: Bpet2603.
* 2-Dehydro-3-deoxy-L-fuconate => 2,4-Diketo-3-deoxy-L-fuconate. 2-Dehydro-3-deoxy-L-fuconate + NAD+ <=> 2,4-Diketo-3-deoxy-L-fuconate + NADH + H+ (R10690, EC 1.1.1.434). Catalysed by 2-dehydro-3-deoxy-L-fuconate 4-dehydrogenase: Bpet3944.
